Organism: Rhodothermus profundi. Proteins placed by automatic annotation (unreviewed entries).

Member: gamma-glutamyltransferase (EC 2.3.2.2); glutathione gamma-glutamate hydrolase (EC 3.4.19.13). Genes: SAMN04488087_1373 (A0A1M6TF65)
  an N-terminal (5-L-glutamyl)-[peptide] + an alpha-amino acid = 5-L-glutamyl amino acid + an N-terminal L-alpha-aminoacyl-[peptide] [RHEA:23904]
  an S-substituted glutathione + H2O = an S-substituted L-cysteinylglycine + L-glutamate [RHEA:59468]
  glutathione + H2O = L-cysteinylglycine + L-glutamate [RHEA:28807]
Member: glutathione gamma-glutamate hydrolase (EC 3.4.19.13); gamma-glutamyltransferase (EC 2.3.2.2). Genes: SAMN04488087_1453 (A0A1M6TM88)
  an S-substituted glutathione + H2O = an S-substituted L-cysteinylglycine + L-glutamate [RHEA:59468]
  glutathione + H2O = L-cysteinylglycine + L-glutamate [RHEA:28807]
  an N-terminal (5-L-glutamyl)-[peptide] + an alpha-amino acid = 5-L-glutamyl amino acid + an N-terminal L-alpha-aminoacyl-[peptide] [RHEA:23904]

Pathway: glutathione metabolism (sulfur metabolism) in Rhodothermus profundi.
